One subsystem of EMBL GEMs Solirubrobacter soli DSM 22325, a genome-scale metabolic model of Solirubrobacter soli DSM 22325: 4 reactions and 6 genes.
The model file names no subsystems; reactions are grouped by the subsystem or pathway that their identifiers have in BiGG, VMH, KEGG or MetaCyc, so a group may be only a fragment of its pathway.

1. Amidase, EC 3.5.1.4
   H2O + Acetamide => Acetate + Ammonium  (cytosol)
   Genes: WP_028065803.1

2. Choline dehydrogenase, EC 1.1.1.1
   Choline + NAD+ => Betaine aldehyde + H+ + NADH  (cytosol)
   Genes: WP_028066204.1 or WP_028066491.1 or WP_028067447.1

3. D amino acid oxidase, EC 1.4.3.3
   D-Alanine + H2O + O2 => Hydrogen peroxide + Ammonium + Pyruvate  (cytosol)
   Genes: WP_028064410.1

4. G glutamyltransferase, EC 2.3.2.2
   L-Alanine + Reduced glutathione => Cys-Gly + 5 L Glutamyl L alanine  (cytosol)
   Genes: WP_028064197.1

Subsystem: Other Amino Acid Metabolism